1-deoxy-D-xylulose 5-phosphate biosynthesis in Desulfatibacillum aliphaticivorans

Class: Metabolic intermediate biosynthesis. Proteins placed by automatic annotation (unreviewed entries).

Sub-pathway: 1-deoxy-D-xylulose 5-phosphate from D-glyceraldehyde 3-phosphate and pyruvate
Step 1 of 1: 1-deoxy-D-xylulose-5-phosphate synthase (EC 2.2.1.7). Genes: dxs (Dalk_0836, B8FHX4)
  D-glyceraldehyde 3-phosphate + pyruvate + H(+) = 1-deoxy-D-xylulose 5-phosphate + CO2 [RHEA:12605]
